# GPBP1L1
Organism: Homo sapiens
Evidence: text mining, prediction, high-throughput screens or automatic expansion of pathway diagrams; not curated as such by hand
Identifier: Q9HC44
Protein name: Vasculin-like protein 1

Text-mined or predicted regulation:
- Transcription factors without a cited paper, each regulates transcription of GPBP1L1: ARID3A, DEAF1, FOXK1, GLYR1, KMT2B, RELA, SIX5, SRF, TGIF2, ZBED1, ZBTB11, ZFX, ZHX2, ZNF384 [ReMap, DoRothEA confidence D]; CEBPA, HNF4A, SPI1, ZNF263 [PAZAR, DoRothEA confidence D]; FOXP1 [PAZAR, ReMap, DoRothEA confidence B]; IRF2 [ARACNe-GTEx, ReMap, DoRothEA confidence C]; NRF1 [ENCODE-proximal]
- Phosphorylation at Ser49 by CLK2 [PhosphoNetworks]